# Pentose and glucuronate interconversions - Sinorhizobium terangae
KEGG pathway steg00040
Organism: Sinorhizobium terangae (Prokaryotes > Bacteria > Alphaproteobacteria > Sinorhizobium)
Projected from a reference pathway through KEGG orthologs, so not all of it need apply to this organism.
Class: Metabolism > Carbohydrate metabolism

Glucuronate degradation, glucuronate => pyruvate + glyceraldehyde-3P (module M00061, complete in this genome):
(1) D-Glucuronate <=> D-Fructuronate (R01482, EC 5.3.1.12). Catalysed by glucuronate isomerase: uxaC (QA637_19430).
(2) D-Fructuronate <=> D-Mannonate. D-Mannonate + NAD+ <=> D-Fructuronate + NADH + H+ (R02454, EC 1.1.1.57). Catalysed by fructuronate reductase: QA637_19455.
(3) D-Mannonate <=> 2-Dehydro-3-deoxy-D-gluconate. D-Mannonate <=> 2-Dehydro-3-deoxy-D-gluconate + H2O (R05606, EC 4.2.1.8). Catalysed by mannonate dehydratase: uxuA (QA637_19420).
(4) 2-Dehydro-3-deoxy-D-gluconate <=> 2-Dehydro-3-deoxy-6-phospho-D-gluconate. ATP + 2-Dehydro-3-deoxy-D-gluconate <=> ADP + 2-Dehydro-3-deoxy-6-phospho-D-gluconate (R01541, EC 2.7.1.45). Catalysed by 2-dehydro-3-deoxygluconokinase: QA637_20555.
(5) 2-Dehydro-3-deoxy-6-phospho-D-gluconate <=> Pyruvate + D-Glyceraldehyde 3-phosphate. 2-Dehydro-3-deoxy-6-phospho-D-gluconate <=> D-Glyceraldehyde 3-phosphate + Pyruvate (R05605, EC 4.1.2.14). Catalysed by 2-dehydro-3-deoxyphosphogluconate aldolase / (4S)-4-hydroxy-2-oxoglutarate aldolase: QA637_14610.

Further reactions:
  UDP-glucose <=> UDP-glucuronate. UDP-glucose + H2O + 2 NAD+ <=> UDP-glucuronate + 2 NADH + 2 H+ (R00286, EC 1.1.1.22). Catalysed by UDPglucose 6-dehydrogenase: rkpK (QA637_03575).
  Xylitol <=> D-Xylulose. Xylitol + NAD+ <=> D-Xylulose + NADH + H+ (R01896, EC 1.1.1.9). Catalysed by D-xylulose reductase: QA637_21165.
  D-Xylulose <=> D-Xylulose 5-phosphate. ATP + D-Xylulose <=> ADP + D-Xylulose 5-phosphate (R01639, EC 2.7.1.17). Catalysed by xylulokinase: xylB (QA637_14675).
  D-Glucose 1-phosphate => UDP-glucose. UTP + D-Glucose 1-phosphate <=> Diphosphate + UDP-glucose (R00289, EC 2.7.7.9). Catalysed by UTP--glucose-1-phosphate uridylyltransferase: galU (QA637_14240), QA637_23125.
  D-Galacturonate <=> D-Tagaturonate (R01983, EC 5.3.1.12). Catalysed by glucuronate isomerase: uxaC.
  L-Xylulose <=> L-Lyxose (R01906, EC 5.3.1.-). Catalysed by L-rhamnose isomerase / sugar isomerase: rhaI (QA637_01170).
  D-Xylonate <=> 2-Dehydro-3-deoxy-D-xylonate. D-Xylonate <=> 2-Dehydro-3-deoxy-D-xylonate + H2O (R02429, EC 4.2.1.82). Catalysed by xylonate dehydratase: QA637_28365.
  2,5-Dioxopentanoate => 2-Oxoglutarate. 2,5-Dioxopentanoate + NADP+ + H2O <=> 2-Oxoglutarate + NADPH + H+ (R00264, EC 1.2.1.26). Catalysed by 2,5-dioxopentanoate dehydrogenase: QA637_13180.
  2,5-Dioxopentanoate => 2-Oxoglutarate. 2,5-Dioxopentanoate + NAD+ + H2O <=> 2-Oxoglutarate + NADH + H+ (R11768, EC 1.2.1.-). Catalysed by alpha-ketoglutaric semialdehyde dehydrogenase: QA637_12235.
  D-Xylose <=> D-Xylulose (R01432, EC 5.3.1.5). Catalysed by xylose isomerase: xylA (QA637_14665).
  D-Xylulose <=> D-Lyxose (R01898, EC 5.3.1.15). Catalysed by D-lyxose ketol-isomerase: QA637_08195.
  Pectate => 4-(4-Deoxy-alpha-D-gluc-4-enuronosyl)-D-galacturonate. Pectate <=> 4-(4-Deoxy-alpha-D-gluc-4-enuronosyl)-D-galacturonate + Pectate (R02361, EC 4.2.2.2). Catalysed by pectate lyase: QA637_20740.
  5-Dehydro-4-deoxy-D-glucuronate <=> (4S)-4,6-Dihydroxy-2,5-dioxohexanoate (R04383, EC 5.3.1.17). Catalysed by 4-deoxy-L-threo-5-hexosulose-uronate ketol-isomerase: kduI (QA637_20980).
  4-Deoxy-L-threo-hex-4-enopyranuronate <=> 5-Dehydro-4-deoxy-D-glucuronate (R13196, EC 4.2.99.25). Catalysed by unsaturated pyranuronate lyase: QA637_20970.
  2-Dehydro-3-deoxy-D-gluconate <=> (4S)-4,6-Dihydroxy-2,5-dioxohexanoate. 2-Dehydro-3-deoxy-D-gluconate + NAD+ <=> (4S)-4,6-Dihydroxy-2,5-dioxohexanoate + NADH + H+ (R01542, EC 1.1.1.127). Catalysed by 2-dehydro-3-deoxy-D-gluconate 5-dehydrogenase: kduD (QA637_20975).
  D-Ribulose 5-phosphate <=> D-Xylulose 5-phosphate (R01529, EC 5.1.3.1). Catalysed by ribulose-phosphate 3-epimerase: rpe (QA637_07385), rpe (QA637_25215).
  D-Ribulose <=> D-Ribulose 5-phosphate. ATP + D-Ribulose <=> ADP + D-Ribulose 5-phosphate (R01526, EC 2.7.1.16, 2.7.1.47). Catalysed by D-ribulokinase: QA637_12545, QA637_13030; ribulokinase: QA637_22550.
  L-Ribulose <=> L-Ribulose 5-phosphate. ATP + L-Ribulose <=> ADP + L-Ribulose 5-phosphate (R02439, EC 2.7.1.16). Catalysed by ribulokinase: QA637_22550.
  L-Ribulose 5-phosphate <=> D-Xylulose 5-phosphate (R05850, EC 5.1.3.4). Catalysed by L-ribulose-5-phosphate 4-epimerase: QA637_22925.
  Ribitol <=> D-Ribulose. Ribitol + NAD+ <=> D-Ribulose + NADH + H+ (R01895, EC 1.1.1.56). Catalysed by ribitol 2-dehydrogenase: QA637_13035.

Modules complete in this genome:
  Glucuronate degradation, glucuronate => pyruvate + glyceraldehyde-3P (M00061)
